Organism: Vibrio celticus. Proteins placed by automatic annotation (unreviewed entries).

Member: glycerol-3-phosphate dehydrogenase [NAD(P)(+)] (EC 1.1.1.94); glycerol-3-phosphate dehydrogenase (NAD(+)) (EC 1.1.1.8). Genes: gpsA (VCE7224_01419, A0A1C3JC74)
  sn-glycerol 3-phosphate + NAD(+) = dihydroxyacetone phosphate + NADH + H(+) [RHEA:11092]
  sn-glycerol 3-phosphate + NADP(+) = dihydroxyacetone phosphate + NADPH + H(+) [RHEA:11096]

Pathway: glycerophospholipid metabolism (membrane lipid metabolism) in Vibrio celticus.
